MRPL17: predicted functional interactions
Reactome functional interaction network. Organism: Homo sapiens.

MRPL17 has a predicted functional interaction (classifier score) with MTG1 (0.89), RPS8 (0.89), RPS9 (0.89).